Organism: Rotaria sordida. Proteins placed by automatic annotation (unreviewed entries).

Other members. Genes: JXQ802_LOCUS6406 (A0A813RAL6), JXQ802_LOCUS8684 (A0A813UEG2), JXQ802_LOCUS8909 (A0A813ZB72), JXQ802_LOCUS14528 (A0A814JG13), JXQ802_LOCUS27484 (A0A814M259), JXQ802_LOCUS27970 (A0A814ML98), JXQ802_LOCUS36916 (A0A814UVP5), JXQ802_LOCUS37053 (A0A814UZP6), JXQ802_LOCUS28234 (A0A815C569), JXQ802_LOCUS32393 (A0A815HT67)

Pathway: phosphatidylethanolamine biosynthesis (phospholipid metabolism) in Rotaria sordida.
